FMN biosynthesis in Digitaria exilis

Class: Cofactor biosynthesis. Proteins placed by automatic annotation (unreviewed entries).

Other members. Genes: HU200_055948 (A0A835ANS3), HU200_049400 (A0A835B4S8), HU200_027783 (A0A835BWS4), HU200_022173 (A0A835C3K3)
